Candidatus Parvibacillus calidus isolate SSA7

Carbohydrate-active enzymes of this genome, by CAZy family (locus or protein name [GenBank protein]).
Taxonomy ID: 2982025
Lineage: cellular organisms; Bacteria; Pseudomonadati; FCB group; Bacteroidota/Chlorobiota group; Bacteroidota; Saprospiria; Saprospirales; Saprospiraceae; Candidatus Parvibacillus
Glycoside Hydrolases (GH) in 9 proteins; GlycosylTransferases (GT) in 3 proteins; Polysaccharide Lyases (PL) in 2 proteins; Carbohydrate-Binding Modules (CBM) in 4 proteins

GH29 (1): HWD63_11695 [QLH29970.1]
GH29+CBMnc (1): HWD63_11400 [QLH29923.1]
GH31 (1): HWD63_07490 [QLH29239.1]
GH53 (1): HWD63_12835 [QLH30177.1]
GH57 (1): HWD63_07660 (fragment) [QLH29269.1]
GH63 (1): HWD63_15420 [QLH30640.1]
GH95 (1): HWD63_11905 [QLH30010.1]
GH171 (1): HWD63_05685 [QLH28912.1]
GT119 (2): HWD63_03290 [QLH28498.1]; HWD63_05255 [QLH28833.1]
GTnc (1): HWD63_02750 (PseG) [QLH28405.1]
PL1 (2): HWD63_13240 [QLH30242.1]; HWD63_07605 [QLH29260.1]
CBM98+CBM48+GH13 (1): HWD63_08535 [QLH29419.1]
CBM102 (1): HWD63_15370 [QLH30631.1]